Organism: Schizosaccharomyces japonicus yFS275. Proteins placed by automatic annotation (unreviewed entries).

Sub-pathway: 2-oxobutanoate from L-threonine
Step 1 of 1: threonine ammonia-lyase (EC 4.3.1.19). Genes: tda1 (SJAG_00830, B6JWQ1)
  L-threonine = 2-oxobutanoate + NH4(+) [RHEA:22108]

Sub-pathway: L-isoleucine from 2-oxobutanoate
Step 1 of 4: acetolactate synthase (EC 2.2.1.6). Genes: ilv1 (SJAG_03985, B6K5L0)
  2 pyruvate + H(+) = (2S)-2-acetolactate + CO2 [RHEA:25249]
Step 2 of 4: ketol-acid reductoisomerase (NADP(+)) (EC 1.1.1.86); ketol-acid reductoisomerase [NAD(P)(+)] (EC 1.1.1.383). Genes: ilv5 (SJAG_00396, B6JVI5)
  (2R)-2,3-dihydroxy-3-methylbutanoate + NADP(+) = (2S)-2-acetolactate + NADPH + H(+) [RHEA:22068]
  (2R,3R)-2,3-dihydroxy-3-methylpentanoate + NADP(+) = (S)-2-ethyl-2-hydroxy-3-oxobutanoate + NADPH + H(+) [RHEA:13493]
Step 3 of 4: dihydroxy-acid dehydratase (EC 4.2.1.9). Genes: ilv3 (SJAG_04098, B6K5X3)
  (2R)-2,3-dihydroxy-3-methylbutanoate = 3-methyl-2-oxobutanoate + H2O [RHEA:24809]
  (2R,3R)-2,3-dihydroxy-3-methylpentanoate = (S)-3-methyl-2-oxopentanoate + H2O [RHEA:27694]

Not placed at a step:
Other members. Genes: ilv6 (SJAG_06635, T0S103)

Pathway: L-isoleucine biosynthesis (amino-acid biosynthesis) in Schizosaccharomyces japonicus yFS275.
